# Histidine metabolism - Parageobacillus sp. KH3-4
KEGG pathway parg00340
Organism: Parageobacillus sp. KH3-4 (Prokaryotes > Bacteria > Bacilli > Parageobacillus)
The steps and any description are KEGG's general ones. This genome's genes are matched to them by orthology.
Class: Metabolism > Amino acid metabolism

Histidine biosynthesis, PRPP => histidine (module M00026, complete in this genome):
1) 5-Phospho-alpha-D-ribose 1-diphosphate <=> 1-(5-Phospho-D-ribosyl)-ATP. 1-(5-Phospho-D-ribosyl)-ATP + Diphosphate <=> ATP + 5-Phospho-alpha-D-ribose 1-diphosphate (R01071, EC 2.4.2.17). Catalysed by ATP phosphoribosyltransferase: hisG (PspKH34_03890); ATP phosphoribosyltransferase regulatory subunit: hisZ (PspKH34_03880).
2) 1-(5-Phospho-D-ribosyl)-ATP => Phosphoribosyl-AMP. 1-(5-Phospho-D-ribosyl)-ATP + H2O <=> Phosphoribosyl-AMP + Diphosphate (R04035, EC 3.6.1.31). Catalysed by phosphoribosyl-AMP cyclohydrolase / phosphoribosyl-ATP pyrophosphohydrolase: hisI (PspKH34_03950).
3) Phosphoribosyl-AMP => 5-(5-Phospho-D-ribosylaminoformimino)-1-(5-phosphoribosyl)-imidazole-4-carboxamide. Phosphoribosyl-AMP + H2O <=> 5-(5-Phospho-D-ribosylaminoformimino)-1-(5-phosphoribosyl)-imidazole-4-carboxamide (R04037, EC 3.5.4.19). Catalysed by phosphoribosyl-AMP cyclohydrolase / phosphoribosyl-ATP pyrophosphohydrolase: hisI.
4) 5-(5-Phospho-D-ribosylaminoformimino)-1-(5-phosphoribosyl)-imidazole-4-carboxamide <=> N-(5'-Phospho-D-1'-ribulosylformimino)-5-amino-1-(5''-phospho-D-ribosyl)-4-imidazolecarboxamide (R04640, EC 5.3.1.16). Catalysed by phosphoribosylformimino-5-aminoimidazole carboxamide ribotide isomerase: hisA (PspKH34_03930).
5) N-(5'-Phospho-D-1'-ribulosylformimino)-5-amino-1-(5''-phospho-D-ribosyl)-4-imidazolecarboxamide => D-erythro-1-(Imidazol-4-yl)glycerol 3-phosphate. N-(5'-Phospho-D-1'-ribulosylformimino)-5-amino-1-(5''-phospho-D-ribosyl)-4-imidazolecarboxamide + L-Glutamine <=> D-erythro-1-(Imidazol-4-yl)glycerol 3-phosphate + 1-(5'-Phosphoribosyl)-5-amino-4-imidazolecarboxamide + L-Glutamate (R04558, EC 4.3.2.10). Catalysed by imidazole glycerol-phosphate synthase subunit HisF: hisF (PspKH34_03940); imidazole glycerol-phosphate synthase subunit HisH: hisH (PspKH34_03920).
6) D-erythro-1-(Imidazol-4-yl)glycerol 3-phosphate => 3-(Imidazol-4-yl)-2-oxopropyl phosphate. D-erythro-1-(Imidazol-4-yl)glycerol 3-phosphate <=> 3-(Imidazol-4-yl)-2-oxopropyl phosphate + H2O (R03457, EC 4.2.1.19). Catalysed by imidazoleglycerol-phosphate dehydratase: hisB (PspKH34_03910).
7) 3-(Imidazol-4-yl)-2-oxopropyl phosphate <=> L-Histidinol phosphate. L-Histidinol phosphate + 2-Oxoglutarate <=> 3-(Imidazol-4-yl)-2-oxopropyl phosphate + L-Glutamate (R03243, EC 2.6.1.9). Catalysed by histidinol-phosphate aminotransferase: hisC (PspKH34_13130).
8) L-Histidinol phosphate => L-Histidinol. L-Histidinol phosphate + H2O <=> L-Histidinol + Orthophosphate (R03013, EC 3.1.3.15). Catalysed by histidinol-phosphatase (PHP family): hisK (PspKH34_07020), PspKH34_12530.
9) L-Histidinol => L-Histidinal. L-Histidinol + NAD+ <=> L-Histidinal + NADH + H+ (R03012, EC 1.1.1.23). Catalysed by histidinol dehydrogenase: hisD (PspKH34_03900).
10) L-Histidinal => L-Histidine. L-Histidinal + H2O + NAD+ <=> L-Histidine + NADH + H+ (R01163, EC 1.1.1.23). Catalysed by histidinol dehydrogenase: hisD.

Further reactions:
- Imidazole-4-acetaldehyde => Imidazole-4-acetate. Imidazole-4-acetaldehyde + NAD+ + H2O <=> Imidazole-4-acetate + NADH + H+ (R04065, EC 1.2.1.3). Catalysed by aldehyde dehydrogenase (NAD+): dhaS (PspKH34_14240), aldY_1 (PspKH34_15120), aldY_2 (PspKH34_19620).

Modules complete in this genome:
- Histidine biosynthesis, PRPP => histidine (M00026)
